TCA cycle in Caldibacillus debilis DSM 16016
Subsystem of EMBL GEMs Caldibacillus debilis DSM 16016, a genome-scale metabolic model of Caldibacillus debilis DSM 16016. It holds 3 reactions and 4 genes.
The model file names no subsystems; reactions are grouped by the subsystem or pathway that their identifiers have in BiGG, VMH, KEGG or MetaCyc, so a group may be only a fragment of its pathway.

1. Pyruvate carboxylase, EC 6.4.1.1
   ATP + Bicarbonate + Pyruvate => ADP + H+ + Oxaloacetate + Phosphate  (cytosol)
   Genes: WP_020155630.1 or WP_020155663.1 or WP_040369473.1

2. Pyruvate dehydrogenase (dihydrolipoamide dehydrogenase) reversible, EC 1.8.1.4
   NAD+ + Dihydrolipoamide => H+ + NADH + Lipoamide  (cytosol)
   Genes: WP_020155688.1

3. Oxoglutarate dehydrogenase (lipoamide), EC 1.2.4.2
   2-Oxoglutarate + H+ + Lipoamide <=> CO2 + S Succinyldihydrolipoamide  (cytosol)

Genes: WP_020155630.1, WP_020155663.1, WP_040369473.1, WP_020155688.1